Glycosylphosphatidylinositol-anchor biosynthesis in Streptomyces mexicanus

Class: Glycolipid biosynthesis. Proteins placed by automatic annotation (unreviewed entries).

Other members. Genes: H1R13_16880 (A0A7X1I4U7)
